RNA polymerase - Tepidimonas taiwanensis
KEGG pathway ttw03020
Organism: Tepidimonas taiwanensis (Prokaryotes > Bacteria > Betaproteobacteria > Tepidimonas)
Genes are placed on KEGG's reference pathway by orthology. The organism may not use every step.
Class: Genetic Information Processing > Transcription

Genes
rpoB (LCC91_13315): DNA-directed RNA polymerase subunit beta [K03043; EC 2.7.7.6]
rpoC (LCC91_13320): DNA-directed RNA polymerase subunit beta' [K03046; EC 2.7.7.6]
rpoA (LCC91_12760): DNA-directed RNA polymerase subunit alpha [K03040; EC 2.7.7.6]
rpoZ (LCC91_02070): DNA-directed RNA polymerase subunit omega [K03060; EC 2.7.7.6]
